NAD(+) biosynthesis in Tepidiphilus thermophilus

Class: Cofactor biosynthesis. Proteins placed by automatic annotation (unreviewed entries).

Sub-pathway: iminoaspartate from L-aspartate (oxidase route)
Step 1 of 1: L-aspartate oxidase (EC 1.4.3.16). Genes: Ga0061068_11432 (A0A0K6IXU2)
  L-aspartate + O2 = iminosuccinate + H2O2 [RHEA:25876]

Sub-pathway: nicotinate D-ribonucleotide from nicotinate
Step 1 of 1: nicotinate phosphoribosyltransferase (EC 6.3.4.21). Genes: Ga0061068_11513 (A0A0K6IY10)
  5-phospho-alpha-D-ribose 1-diphosphate + nicotinate + ATP + H2O = nicotinate beta-D-ribonucleotide + ADP + phosphate + diphosphate [RHEA:36163]

Sub-pathway: quinolinate from iminoaspartate
Step 1 of 1: quinolinate synthase (EC 2.5.1.72). Genes: nadA (Ga0061068_101139, A0A0K6INQ1)
  iminosuccinate + dihydroxyacetone phosphate = quinolinate + phosphate + 2 H2O + H(+) [RHEA:25888]

Sub-pathway: nicotinate D-ribonucleotide from quinolinate
Step 1 of 1: nicotinate-nucleotide diphosphorylase (carboxylating) (EC 2.4.2.19). Genes: Ga0061068_11222 (A0A0K6IXF2)
  nicotinate beta-D-ribonucleotide + CO2 + diphosphate = quinolinate + 5-phospho-alpha-D-ribose 1-diphosphate + 2 H(+) [RHEA:12733]

Sub-pathway: deamido-NAD(+) from nicotinate D-ribonucleotide
Step 1 of 1: nicotinate-nucleotide adenylyltransferase (EC 2.7.7.18). Genes: nadD (Ga0061068_10443, A0A0K6IUK4)
  nicotinate beta-D-ribonucleotide + ATP + H(+) = deamido-NAD(+) + diphosphate [RHEA:22860]

Sub-pathway: NAD(+) from deamido-NAD(+) (L-Gln route)
Step 1 of 1: NAD(+) synthase (glutamine-hydrolyzing) (EC 6.3.5.1). Genes: nadE (Ga0061068_10585, A0A0K6IV44)
  deamido-NAD(+) + L-glutamine + ATP + H2O = L-glutamate + AMP + diphosphate + NAD(+) + H(+) [RHEA:24384]
